A KEGG organism pathway
Organism: Flavobacterium sediminilitoris (Prokaryotes > Bacteria > Bacteroidota > Flavobacterium)
Derived from the reference map by orthology, which does not show that the pathway is active here.

[Reaction sequence 1]
Step 1: UMP <=> UDP. ATP + UMP <=> ADP + UDP (R00158, EC 2.7.4.22). Catalysed by uridylate kinase: pyrH (LXD69_06780).
Step 2: UDP <=> UTP. ATP + UDP <=> ADP + UTP (R00156, EC 2.7.4.6). Catalysed by nucleoside-diphosphate kinase: LXD69_10510.
Step 3: UTP => CTP. ATP + UTP + Ammonia <=> ADP + Orthophosphate + CTP (R00571, EC 6.3.4.2). Catalysed by CTP synthase: LXD69_12165. Alternatively: ATP + UTP + L-Glutamine + H2O <=> ADP + Orthophosphate + CTP + L-Glutamate (R00573, EC 6.3.4.2). Catalysed by CTP synthase: LXD69_12165.
Step 4: CTP <=> CDP. ATP + CDP <=> ADP + CTP (R00570, EC 2.7.4.6). Catalysed by nucleoside-diphosphate kinase: LXD69_10510.

[Reaction sequence 2]
Step 1: ADP => dADP. dADP + Thioredoxin disulfide + H2O <=> Thioredoxin + ADP (R02017, EC 1.17.4.1). Catalysed by ribonucleoside-diphosphate reductase alpha chain: LXD69_03815; ribonucleoside-diphosphate reductase beta chain: LXD69_03820.
Step 2: dADP => dATP. ATP + dADP <=> ADP + dATP (R01137, EC 2.7.4.6). Catalysed by nucleoside-diphosphate kinase: LXD69_10510.
Step 3: New starting compound: GDP => dGDP. dGDP + Thioredoxin disulfide + H2O <=> GDP + Thioredoxin (R02019, EC 1.17.4.1). Catalysed by ribonucleoside-diphosphate reductase alpha chain: LXD69_03815; ribonucleoside-diphosphate reductase beta chain: LXD69_03820.
Step 4: dGDP => dGTP. ATP + dGDP <=> ADP + dGTP (R01857, EC 2.7.4.6). Catalysed by nucleoside-diphosphate kinase: LXD69_10510.
Step 5: New starting compound: CDP => dCDP. dCDP + Thioredoxin disulfide + H2O <=> Thioredoxin + CDP (R02024, EC 1.17.4.1). Catalysed by ribonucleoside-diphosphate reductase alpha chain: LXD69_03815; ribonucleoside-diphosphate reductase beta chain: LXD69_03820.
Step 6: dCDP <=> dCTP. ATP + dCDP <=> ADP + dCTP (R02326, EC 2.7.4.6). Catalysed by nucleoside-diphosphate kinase: LXD69_10510.
Step 7: New starting compound: UDP => dUDP. dUDP + Thioredoxin disulfide + H2O <=> Thioredoxin + UDP (R02018, EC 1.17.4.1). Catalysed by ribonucleoside-diphosphate reductase alpha chain: LXD69_03815; ribonucleoside-diphosphate reductase beta chain: LXD69_03820.
Step 8: dUDP <=> dUTP. ATP + dUDP <=> ADP + dUTP (R02331, EC 2.7.4.6). Catalysed by nucleoside-diphosphate kinase: LXD69_10510.

[Reaction sequence 3]
Step 1: L-Glutamine => Carbamoyl phosphate. 2 ATP + L-Glutamine + HCO3- + H2O <=> 2 ADP + Orthophosphate + L-Glutamate + Carbamoyl phosphate (R00575, EC 6.3.5.5). Catalysed by carbamoyl-phosphate synthase large subunit: carB (LXD69_10360); carbamoyl-phosphate synthase small subunit: carA (LXD69_00845).
Step 2: Carbamoyl phosphate => N-Carbamoyl-L-aspartate. Carbamoyl phosphate + L-Aspartate <=> Orthophosphate + N-Carbamoyl-L-aspartate (R01397, EC 2.1.3.2). Catalysed by aspartate carbamoyltransferase catalytic subunit: LXD69_14040.
Step 3: N-Carbamoyl-L-aspartate <=> (S)-Dihydroorotate. (S)-Dihydroorotate + H2O <=> N-Carbamoyl-L-aspartate (R01993, EC 3.5.2.3). Catalysed by dihydroorotase: LXD69_06880, LXD69_16410.
Step 4: (S)-Dihydroorotate <=> Orotate. (S)-Dihydroorotate + Quinone <=> Orotate + Hydroquinone (R01868, EC 1.3.5.2). Catalysed by dihydroorotate dehydrogenase: LXD69_14185.
Step 5: Orotate + 5-Phospho-alpha-D-ribose 1-diphosphate <=> Orotidine 5'-phosphate. Orotidine 5'-phosphate + Diphosphate <=> Orotate + 5-Phospho-alpha-D-ribose 1-diphosphate (R01870, EC 2.4.2.10). Catalysed by orotate phosphoribosyltransferase: pyrE (LXD69_13105).
Step 6: Orotidine 5'-phosphate => UMP. Orotidine 5'-phosphate <=> UMP + CO2 (R00965, EC 4.1.1.23). Catalysed by orotidine-5'-phosphate decarboxylase: pyrF (LXD69_11350).

[Reaction sequence 4 (genes listed for only part of it)]
Step 1: UDP => dUDP. Reaction R02018 (LXD69_03815, LXD69_03820), as in step 7 of reaction sequence 2.
Step 2: dUDP <=> dUTP. Reaction R02331 (LXD69_10510), as in step 8 of reaction sequence 2.
Step 3: dUTP => dUMP. dUTP + H2O <=> dUMP + Diphosphate (R02100, EC 3.6.1.23). Catalysed by dUTP diphosphatase: dut (LXD69_05855).
Step 4: dUMP => dTMP. dUMP + 5,10-Methylenetetrahydrofolate <=> Dihydrofolate + dTMP (R02101, EC 2.1.1.45). Catalysed by thymidylate synthase: LXD69_08060.
Step 5: dTMP => dTDP. Reaction R02094. No gene is listed for this step.
Step 6: dTDP <=> dTTP. ATP + dTDP <=> ADP + dTTP (R02093, EC 2.7.4.6). Catalysed by nucleoside-diphosphate kinase: LXD69_10510.

[Further reactions]
* Uracil => UMP. UMP + Diphosphate <=> Uracil + 5-Phospho-alpha-D-ribose 1-diphosphate (R00966, EC 2.4.2.9). Catalysed by uracil phosphoribosyltransferase: upp (LXD69_05410); pyrimidine operon attenuation protein / uracil phosphoribosyltransferase: LXD69_10895, pyrR (LXD69_14035).
* UMP => Uridine. UMP + H2O <=> Uridine + Orthophosphate (R00963, EC 3.1.3.5). Catalysed by 5'-nucleotidase: LXD69_11085; 5'/3'-nucleotidase: surE (LXD69_07055).
* Uridine => UMP. ATP + Uridine <=> ADP + UMP (R00964, EC 2.7.1.48). Catalysed by uridine kinase: udk (LXD69_09550).
* Uridine => UMP. UTP + Uridine <=> UDP + UMP (R00967). Catalysed by uridine kinase: udk.
* Uridine => UMP. GTP + Uridine <=> GDP + UMP (R00968, EC 2.7.1.48). Catalysed by uridine kinase: udk.
* Uridine => UMP. ITP + Uridine <=> IDP + UMP (R00970). Catalysed by uridine kinase: udk.
* Uridine <=> Uracil. Uridine + Orthophosphate <=> Uracil + alpha-D-Ribose 1-phosphate (R01876, EC 2.4.2.3). Catalysed by uridine phosphorylase: LXD69_15275.
* Uridine => UMP. dGTP + Uridine <=> dGDP + UMP (R01880). Catalysed by uridine kinase: udk.
* Uridine => UMP. dTTP + Uridine <=> dTDP + UMP (R02097). Catalysed by uridine kinase: udk.
* Uridine => UMP. dCTP + Uridine <=> dCDP + UMP (R02327). Catalysed by uridine kinase: udk.
* Uridine => UMP. dUTP + Uridine <=> dUDP + UMP (R02332). Catalysed by uridine kinase: udk.
* dUMP => Deoxyuridine. dUMP + H2O <=> Deoxyuridine + Orthophosphate (R02102, EC 3.1.3.5). Catalysed by 5'-nucleotidase: LXD69_11085; 5'/3'-nucleotidase: surE.
* Deoxyuridine => dUMP. ATP + Deoxyuridine <=> ADP + dUMP (R02099, EC 2.7.1.21). Catalysed by thymidine kinase: LXD69_03950.
* Deoxyuridine <=> Uracil. Deoxyuridine + Orthophosphate <=> Uracil + 2-Deoxy-D-ribose 1-phosphate (R02484, EC 2.4.2.3). Catalysed by uridine phosphorylase: LXD69_15275.
* dTMP => Thymidine. dTMP + H2O <=> Thymidine + Orthophosphate (R01569, EC 3.1.3.5). Catalysed by 5'-nucleotidase: LXD69_11085; 5'/3'-nucleotidase: surE.
* Thymidine => dTMP. ATP + Thymidine <=> ADP + dTMP (R01567, EC 2.7.1.21). Catalysed by thymidine kinase: LXD69_03950.
* dTTP => dTMP. dTTP + H2O <=> dTMP + Diphosphate (R11323, EC 3.6.1.-). Catalysed by nucleoside triphosphate pyrophosphatase: LXD69_14880.
* UTP => UMP. UTP + H2O <=> UMP + Diphosphate (R00662, EC 3.6.1.-). Catalysed by nucleoside triphosphate pyrophosphatase: LXD69_14880.
* CTP => CMP. CTP + H2O <=> CMP + Diphosphate (R00515, EC 3.6.1.-). Catalysed by nucleoside triphosphate pyrophosphatase: LXD69_14880.
* Cytidine => CMP. ATP + Cytidine <=> ADP + CMP (R00513, EC 2.7.1.48). Catalysed by uridine kinase: udk.
* CMP => Cytidine. CMP + H2O <=> Cytidine + Orthophosphate (R00511, EC 3.1.3.5). Catalysed by 5'-nucleotidase: LXD69_11085; 5'/3'-nucleotidase: surE.
* Cytidine => CMP. UTP + Cytidine <=> UDP + CMP (R00516). Catalysed by uridine kinase: udk.
* CMP <=> CDP. ATP + CMP <=> ADP + CDP (R00512, EC 2.7.4.25). Catalysed by CMP/dCMP kinase: cmk (LXD69_01370).
* dCMP => dUMP. dCMP + H2O <=> dUMP + Ammonia (R01663, EC 3.5.4.12). Catalysed by dCMP deaminase: LXD69_03850.
* dCMP => Deoxycytidine. dCMP + H2O <=> Deoxycytidine + Orthophosphate (R01664, EC 3.1.3.5). Catalysed by 5'-nucleotidase: LXD69_11085; 5'/3'-nucleotidase: surE.
* Deoxycytidine => dCMP. ATP + Deoxycytidine <=> ADP + dCMP (R01666, EC 2.7.1.74). Catalysed by deoxyadenosine/deoxycytidine kinase: LXD69_03695.
* dCMP <=> dCDP. ATP + dCMP <=> ADP + dCDP (R01665, EC 2.7.4.25). Catalysed by CMP/dCMP kinase: cmk.
* 2'-Deoxy-5-hydroxymethylcytidine-5'-diphosphate => 2'-Deoxy-5-hydroxymethylcytidine-5'-triphosphate. 2'-Deoxy-5-hydroxymethylcytidine-5'-diphosphate + ATP <=> 2'-Deoxy-5-hydroxymethylcytidine-5'-triphosphate + ADP (R00139, EC 2.7.4.6). Catalysed by nucleoside-diphosphate kinase: LXD69_10510.
* Deoxycytidine => Deoxyuridine. Deoxycytidine + H2O <=> Deoxyuridine + Ammonia (R02485, EC 3.5.4.5). Catalysed by cytidine deaminase: LXD69_01720.
* Cytidine => CMP. GTP + Cytidine <=> GDP + CMP (R00517, EC 2.7.1.48). Catalysed by uridine kinase: udk.
* Cytidine => CMP. dATP + Cytidine <=> dADP + CMP (R01548). Catalysed by uridine kinase: udk.
* Cytidine => Uridine. Cytidine + H2O <=> Uridine + Ammonia (R01878, EC 3.5.4.5). Catalysed by cytidine deaminase: LXD69_01720.
* Cytidine => CMP. dGTP + Cytidine <=> dGDP + CMP (R02091). Catalysed by uridine kinase: udk.
* Cytidine => CMP. dCTP + Cytidine <=> dCDP + CMP (R02371). Catalysed by uridine kinase: udk.
* Cytidine => CMP. dUTP + Cytidine <=> dUDP + CMP (R02372). Catalysed by uridine kinase: udk.
* 3'-UMP => Uridine. 3'-UMP + H2O <=> Uridine + Orthophosphate (R01877, EC 3.1.3.6). Catalysed by 5'/3'-nucleotidase: surE.
* 3'-CMP => Cytidine. 3'-CMP + H2O <=> Cytidine + Orthophosphate (R02370, EC 3.1.3.6). Catalysed by 5'/3'-nucleotidase: surE.

[Compounds on the reference map, across all species]
UDP; DNA; RNA; CMP; CTP; L-Glutamine; UTP; Urea; beta-Alanine; UMP; Uracil; CDP; 5-Phospho-alpha-D-ribose 1-diphosphate; Carbamoyl phosphate; Thymine; Thymidine; 3-Oxopropanoate; dCMP; Orotate; Uridine; (S)-Dihydroorotate; dTDP; dTMP; dUMP; Cytosine; Malonate; 5,6-Dihydrouracil; N-Carbamoyl-L-aspartate; dCTP; dTTP; dUTP; Cytidine; Deoxyuridine; 2-Deoxy-D-ribose 1-phosphate; dCDP; Barbiturate; Deoxycytidine; 3',5'-Cyclic CMP; 3-Hydroxypropanoate; Orotidine 5'-phosphate; Pseudouridine 5'-phosphate; (R)-3-Amino-2-methylpropanoate; dUDP; 3'-UMP; Carbamate; Pseudouridine; Methylmalonate; 2',3'-Cyclic CMP; 2',3'-Cyclic UMP; 5-Methylcytosine; 3-Ureidopropionate; 5-Hydroxymethyldeoxycytidylate; 5-Methylbarbiturate; 3'-CMP; P1,P4-Bis(5'-uridyl) tetraphosphate; 2'-Deoxy-5-hydroxymethylcytidine-5'-diphosphate; 2'-Deoxy-5-hydroxymethylcytidine-5'-triphosphate; 3-Oxo-3-ureidopropanoate; (Z)-3-Ureidoacrylate peracid; (Z)-3-Peroxyaminoacrylate; Aminoacrylate; Ureidoacrylate; 3-Oxo-3-ureidoisobutyrate; (R)-5,6-Dihydrothymine; (R)-3-Ureidoisobutyrate; 3',5'-Cyclic UMP

The pathway described above: Pyrimidine metabolism - Flavobacterium sediminilitoris
KEGG pathway fsd00240
Class: Metabolism > Nucleotide metabolism

[Modules complete in this genome]
* Pyrimidine ribonucleotide biosynthesis, UMP => UDP/UTP,CDP/CTP (M00052)
* Deoxyribonucleotide biosynthesis, ADP/GDP/CDP/UDP => dATP/dGTP/dCTP/dUTP (M00053)

[Related pathways]
* Pentose phosphate pathway; Arginine biosynthesis; Alanine, aspartate and glutamate metabolism; Valine, leucine and isoleucine degradation; beta-Alanine metabolism
